L-arabinose degradation via L-ribulose in Pedobacter puniceus

Class: Carbohydrate degradation. Proteins placed by automatic annotation (unreviewed entries).

Sub-pathway: D-xylulose 5-phosphate from L-arabinose (bacterial route)
Step 1 of 3: L-arabinose isomerase (EC 5.3.1.4). Genes: araA (GJJ64_07320, A0A7K0FM00)
  beta-L-arabinopyranose = L-ribulose [RHEA:14821]
